Eif3k
Organism: Mus musculus (translated from human by orthology)
Identifier: Q9DBZ5
Protein name: Eukaryotic translation initiation factor 3 subunit K

Regulation collected from pathway and interaction resources:
Signalling regulators without a cited paper, each activates Eif3k: Eif5, Mlst8, Mtor, Rptor [Wang]
Binding partners, no direction known: Ccnd3 [HINT, HPRD, IntAct, Lit-BM-17, SPIKE; PMID 15327989, 21988832, 16189514]; Eif3a [HINT, IntAct, SPIKE, Wang; PMID 17353931, 23623729, 35271311, 17145710]; Eif3b [HINT, IntAct, Wang; PMID 18599441, 18628297, 35271311]; Eif3c [HINT, HPRD, Wang; PMID 14519125, 23623729, 33961781]; Eif3d [HINT, Wang; PMID 23623729, 33961781]; Eif3e [HINT, IntAct, Wang; PMID 18599441, 23623729, 33961781, 35271311, 35489072, 37802027]; Eif3f [HINT, Wang; PMID 23623729, 25171412, 32680882, 32883864, 33289941, 33961781, 35489072, 37802027, 38287194, 38641729]; Eif3g [HINT, HPRD, Wang; PMID 14519125, 33961781, 35271311]; Eif3h [HINT, HPRD, Wang; PMID 19615732, 23623729, 32680882, 32883864, 33289941, 33961781, 35271311, 35489072, 37802027, 38641729, 14519125]; Eif3i [HINT, Wang; PMID 33961781, 35271311]; Eif3j1 [HINT, HPRD, Wang; PMID 14519125, 23623729, 35271311]; Eif3j2 [HINT, HPRD, Wang; PMID 14519125, 23623729, 35271311]; Eif3l [DIP, HINT, HPRD, HuRI, IntAct, SPIKE, Wang; PMID 18599441, 19748344, 23623729, 25171412, 29401259, 32680882, 32883864, 33289941, 33961781, 35271311, 35489072, 37802027, 38287194, 38641729, 16189514, 21516116, 25416956, 32296183]; Eif3m [HINT, Wang; PMID 23623729, 29401259, 32680882, 33289941, 33961781, 35271311, 37802027, 38287194, 38641729]